L-threonine biosynthesis in Actinoplanes xinjiangensis

Class: Amino-acid biosynthesis. Proteins placed by automatic annotation (unreviewed entries).

Sub-pathway: L-threonine from L-aspartate
Step 1 of 5: aspartate kinase (EC 2.7.2.4). Genes: BC793_12427 (A0A316EUZ1), BC793_109135 (A0A316FWX3)
  L-aspartate + ATP = 4-phospho-L-aspartate + ADP [RHEA:23776]
Step 2 of 5: aspartate-semialdehyde dehydrogenase (EC 1.2.1.11). Genes: asd (BC793_109136, A0A316FCE9), asd (BC793_104248, A0A316FMS6)
  L-aspartate 4-semialdehyde + phosphate + NADP(+) = 4-phospho-L-aspartate + NADPH + H(+) [RHEA:24284]
Step 3 of 5: homoserine dehydrogenase (EC 1.1.1.3). Genes: BC793_103410 (A0A316FQK7)
  L-homoserine + NAD(+) = L-aspartate 4-semialdehyde + NADH + H(+) [RHEA:15757]
  L-homoserine + NADP(+) = L-aspartate 4-semialdehyde + NADPH + H(+) [RHEA:15761]
Step 4 of 5: homoserine kinase (EC 2.7.1.39). Genes: thrB (BC793_103405, A0A316FS47)
  L-homoserine + ATP = O-phospho-L-homoserine + ADP + H(+) [RHEA:13985]
Step 5 of 5: threonine synthase (EC 4.2.3.1). Genes: BC793_103409 (A0A316FP48)
  O-phospho-L-homoserine + H2O = L-threonine + phosphate [RHEA:10840]
